Organism: Glycine max
Source: MapMan bin assignment (MapMan store resource 533)

Genes assigned to this bin (22):
LOC100813764 LOC100805681 LOC100788556 LOC100801571 LOC100809704 LOC100804785 LOC100791204 LOC100791629 glyma.12g152400 LOC100813535 LOC100790365 LOC100784869 LOC100787157 LOC100784917 LOC100807051 LOC100305362 LOC100780307 LOC100800970 LOC100778920 LOC100812508 LOC100807390 LOC100795838

MapMan bin: Protein modification > phosphorylation > TKL protein kinase superfamily > protein kinase (LRR-VII)
Identifier: 18.4.1.7
Parent bin: Protein modification > phosphorylation > TKL protein kinase superfamily
